Organism: Theobroma cacao

Inferred computationally, by protein orthology, from the curated rice pathway; names of forms and residue numbers follow that pathway's proteins.

Steps in order:

1. homoserine kinase
Reaction: homoserine + ATP -> O-phospho-L-homoserine + ADP
Takes place in: plastid stroma
Enzyme or catalyst: TCM_007575 [cytosol], homoserine kinase activity (EC 2.7.1.39)
Where:
  homoserine = L-homoserine
Follows, from another pathway: homoserine dehydrogenase
Followed by: step 2

2. threonine synthase
Reaction: O-phospho-L-homoserine + H2O -> Pi + L-Thr
Takes place in: cytosol
Enzyme or catalyst: Homologues of threonine synthase (LOC_OS01G49890.1), threonine synthase activity (EC 4.2.3.1)
Where:
  L-Thr = L-threonine zwitterion
  Homologues of threonine synthase (LOC_OS01G49890.1) = any of TCM_037587, TCM_029096

Participating genes (3): TCM_007575, TCM_029096, TCM_037587

Name of the pathway: Threonine biosynthesis from homoserine
Plant Reactome R-TCA-1119262; GO: L-threonine biosynthetic process (GO:0009088)

Parent pathway: Amino acid biosynthesis